MapMan bin: Cell division > DNA replication > preinitiation > origin recognition complex > component ORC5
Species: Marchantia polymorpha
Database: MapMan bin assignment (MapMan store resource 538)
Identifier: 13.1.1.1.5
Parent bin: Cell division > DNA replication > preinitiation > origin recognition complex

Genes assigned to this bin (1):
- mapoly0177s0008
